# Nicotinate and nicotinamide metabolism - Devosia sp. H5989
KEGG pathway deq00760
Organism: Devosia sp. H5989 (Prokaryotes > Bacteria > Alphaproteobacteria > Devosia)
Derived from the reference map by orthology, which does not show that the pathway is active here.
Class: Metabolism > Metabolism of cofactors and vitamins

NAD biosynthesis, aspartate => quinolinate => NAD (module M00115, complete in this genome)
(1) L-Aspartate => Iminoaspartate. L-Aspartate + Oxygen <=> Iminoaspartate + Hydrogen peroxide (R00481, EC 1.4.3.16). Catalysed by L-aspartate oxidase: XM25_14870.
(2) Iminoaspartate => Quinolinate. Quinolinate + 2 H2O + Orthophosphate <=> Iminoaspartate + Glycerone phosphate (R04292, EC 2.5.1.72). Catalysed by quinolinate synthase: XM25_14795.
(3) Quinolinate => Nicotinate D-ribonucleotide. Nicotinate D-ribonucleotide + Diphosphate + CO2 <=> Quinolinate + 5-Phospho-alpha-D-ribose 1-diphosphate (R03348, EC 2.4.2.19). Catalysed by nicotinate-nucleotide pyrophosphorylase (carboxylating): XM25_03145.
(4) Nicotinate D-ribonucleotide <=> Deamino-NAD+. ATP + Nicotinate D-ribonucleotide <=> Diphosphate + Deamino-NAD+ (R03005, EC 2.7.7.18). Catalysed by nicotinate-nucleotide adenylyltransferase: XM25_16325.
(5) Deamino-NAD+ => NAD+. ATP + Deamino-NAD+ + Ammonia <=> AMP + Diphosphate + NAD+ (R00189, EC 6.3.1.5). Catalysed by NAD+ synthase: XM25_03060.

Further reactions
  Maleic acid <=> Fumarate (R01087, EC 5.2.1.1). Catalysed by maleate isomerase: XM25_21590.
  Succinate semialdehyde => Succinate. Succinate semialdehyde + NAD+ + H2O <=> Succinate + NADH + H+ (R00713, EC 1.2.1.16). Catalysed by succinate-semialdehyde dehydrogenase / glutarate-semialdehyde dehydrogenase: XM25_18545, gabD (XM25_20925), gabD (XM25_03640), XM25_09000.
  Succinate semialdehyde => Succinate. Succinate semialdehyde + NADP+ + H2O <=> Succinate + NADPH + H+ (R00714, EC 1.2.1.16, 1.2.1.79). Catalysed by succinate-semialdehyde dehydrogenase / glutarate-semialdehyde dehydrogenase: XM25_18545, gabD, XM25_09000.
  Nicotinate D-ribonucleotide <=> Nicotinate. Nicotinate D-ribonucleotide + Diphosphate + ADP + Orthophosphate <=> Nicotinate + 5-Phospho-alpha-D-ribose 1-diphosphate + ATP + H2O + H+ (R01724, EC 6.3.4.21). Catalysed by nicotinate phosphoribosyltransferase: XM25_22230.
  Nicotinate D-ribonucleotide => Nicotinate D-ribonucleoside. Nicotinate D-ribonucleotide + H2O <=> Nicotinate D-ribonucleoside + Orthophosphate (R03346, EC 3.1.3.5). Catalysed by 5'/3'-nucleotidase: XM25_07295; 5'-nucleotidase / UDP-sugar diphosphatase: XM25_12640.
  Nicotinate D-ribonucleoside <=> Nicotinate. Nicotinate D-ribonucleoside + Orthophosphate <=> Nicotinate + alpha-D-Ribose 1-phosphate + H+ (R02295, EC 2.4.2.1). Catalysed by purine-nucleoside phosphorylase: XM25_17455.
  Deamino-NAD+ => Nicotinate D-ribonucleotide. Deamino-NAD+ + H2O <=> AMP + Nicotinate D-ribonucleotide (R03004, EC 3.6.1.9). Catalysed by nucleoside triphosphate diphosphatase: mazG (XM25_06660).
  Nicotinamide => Nicotinate. Nicotinamide + H2O <=> Nicotinate + Ammonia (R01268, EC 3.5.1.19). Catalysed by nicotinamidase/pyrazinamidase: XM25_17820.
  NAD+ => Nicotinamide D-ribonucleotide. NAD+ + H2O <=> AMP + Nicotinamide D-ribonucleotide (R00103, EC 3.6.1.9). Catalysed by nucleoside triphosphate diphosphatase: mazG.
  Nicotinamide D-ribonucleotide <=> NAD+. ATP + Nicotinamide D-ribonucleotide <=> Diphosphate + NAD+ (R00137, EC 2.7.7.18). Catalysed by nicotinate-nucleotide adenylyltransferase: XM25_16325.
  NAD+ => NADP+. ATP + NAD+ <=> ADP + NADP+ (R00104, EC 2.7.1.23). Catalysed by NAD+ kinase: XM25_09820.
  NAD+ <=> NADP+. NADPH + NAD+ + H+ <=> NADP+ + NADH + H+ (R13176, EC 7.1.1.1). Catalysed by proton-translocating NAD(P)+ transhydrogenase subunit alpha: XM25_14480, XM25_14485; proton-translocating NAD(P)+ transhydrogenase subunit beta: XM25_14475.
  Nicotinamide D-ribonucleotide => Nicotinate D-ribonucleotide. Nicotinamide D-ribonucleotide + H2O <=> Nicotinate D-ribonucleotide + Ammonia (R02322, EC 3.5.1.42). Catalysed by nicotinamide-nucleotide amidase: CinA (XM25_06705).
  Nicotinamide D-ribonucleotide => Nicotinamide-beta-riboside. Nicotinamide D-ribonucleotide + H2O <=> Nicotinamide-beta-riboside + Orthophosphate (R02323, EC 3.1.3.5). Catalysed by 5'/3'-nucleotidase: XM25_07295; 5'-nucleotidase / UDP-sugar diphosphatase: XM25_12640.
  Nicotinamide-beta-riboside <=> Nicotinamide. Nicotinamide-beta-riboside + Orthophosphate <=> Nicotinamide + alpha-D-Ribose 1-phosphate (R02294, EC 2.4.2.1). Catalysed by purine-nucleoside phosphorylase: XM25_17455.

Compounds on the reference map, across all species
NAD+; NADP+; Pyruvate; Succinate; L-Aspartate; Glycerone phosphate; Fumarate; Nicotinamide; Propanoate; Succinate semialdehyde; Nicotinate; 4-Aminobutanoate; Nicotinamide D-ribonucleotide; Nicotine; Deamino-NAD+; 2,3-Dimethylmaleate; 6-Hydroxynicotinate; (S)-6-Hydroxynicotine; 2,5-Dihydroxypyridine; Nicotinate D-ribonucleotide; 6-Hydroxypseudooxynicotine; Maleic acid; Maleamate; Methylitaconate; 1-Methylnicotinamide; 2-Methyleneglutarate; (R)-6-Hydroxynicotine; 2,6-Dihydroxypyridine; Nicotinamide-beta-riboside; 2,3,6-Trihydroxypyridine; (2R,3S)-2,3-Dimethylmalate; Quinolinate; 6-Oxo-1,4,5,6-tetrahydronicotinate; Nicotinurate; Iminoaspartate; Nicotinate D-ribonucleoside; N1-Methyl-2-pyridone-5-carboxamide; N1-Methyl-4-pyridone-5-carboxamide; 1-Methylpyrrolinium; 2,6-Dihydroxynicotinate; 2,6-Dihydroxypseudooxynicotine; 4-Methylaminobutyrate; 2,6-Dihydroxy-N-methylmyosmine; Blue pigment; 2-Formylglutarate; (R)-Nicotine; (S)-2-(Hydroxymethyl)glutarate; N-Formylmaleamic acid; 4-Oxo-1-(3-pyridyl)-1-butanone; 3-Succinoylpyridine; 6-Hydroxy-3-succinoylpyridine; Pseudooxynicotine; 3,3'-Bipyridine-2,2',5,5',6,6'-hexol; 5-(N-Methyl-4,5-dihydro-1H-pyrrol-2-yl)pyridin-2-ol; N-Methylmyosmine

Modules complete in this genome
  NAD biosynthesis, aspartate => quinolinate => NAD (M00115)

Related pathways
  Citrate cycle (TCA cycle); Alanine, aspartate and glutamate metabolism; Tryptophan metabolism; Pyruvate metabolism; C5-Branched dibasic acid metabolism
